Ligand: jag1b
Organism: Danio rerio
Protein name: Protein jagged-1b

Receptors in cell-cell communication lists:
notch1b: listed by CellChatDB, ConnectomeDB2025; NOTCH signalling; cell-cell contact; inferred from the human pair; PMID 22353464, 11006133, 32820046, 7697721
notch2: listed by CellChatDB, ConnectomeDB2025; NOTCH signalling; cell-cell contact; inferred from the human pair; PMID 22353464, 10551863, 10958687, 32820046, 36044575
notch3: listed by CellChatDB, ConnectomeDB2025; NOTCH signalling; cell-cell contact; inferred from the human pair; PMID 22353464, 11006133, 12482954, 14714274, 18182388, 19147503
im:7151449: listed by ConnectomeDB2025; inferred from the human pair; PMID 23086448
notch1a (Neurogenic locus notch homolog protein 1): listed by CellChatDB; NOTCH signalling; cell-cell contact; PMID 22353464
si:ch73-281k2.5: listed by CellChatDB; NOTCH signalling; cell-cell contact; PMID 22353464